A KEGG organism pathway
Organism: Sinorhizobium chiapasense (Prokaryotes > Bacteria > Alphaproteobacteria > Sinorhizobium)
Derived from the reference map by orthology, which does not show that the pathway is active here.

## Reaction sequence 1
(1) Acetyl-CoA <=> Acetyl phosphate. Acetyl-CoA + Orthophosphate <=> CoA + Acetyl phosphate (R00230, EC 2.3.1.8). Catalysed by phosphate acetyltransferase: RB548_28905.
(2) Acetyl phosphate <=> Acetate. ATP + Acetate <=> ADP + Acetyl phosphate (R00315, EC 2.7.2.1). Catalysed by acetate kinase: RB548_28900.

## Further reactions
  L-Glutamate => 2-Oxoglutarate. L-Glutamate + NAD+ + H2O <=> 2-Oxoglutarate + Ammonia + NADH + H+ (R00243, EC 1.4.1.2). Catalysed by glutamate dehydrogenase: RB548_18340.
  Taurine => 5-L-Glutamyl-taurine. (5-L-Glutamyl)-peptide + Taurine <=> Peptide + 5-L-Glutamyl-taurine (R01687, EC 2.3.2.2). Catalysed by gamma-glutamyltranspeptidase / glutathione hydrolase: ggt (RB548_03425), ggt (RB548_25715).
  L-Alanine <=> Pyruvate. L-Alanine + NAD+ + H2O <=> Pyruvate + Ammonia + NADH + H+ (R00396, EC 1.4.1.1). Catalysed by alanine dehydrogenase: ald (RB548_07410).

Name of this pathway: Taurine and hypotaurine metabolism - Sinorhizobium chiapasense
KEGG pathway schp00430
Class: Metabolism > Metabolism of other amino acids

## Modules complete in this genome
  Phosphate acetyltransferase-acetate kinase pathway, acetyl-CoA => acetate (M00579)
